# Cytoskeleton organisation > microtubular network > microtubule Tubulin heterodimer formation > Augmin gamma-Tubulin Ring Complex recruiting complex > component AUG8

Organism: Magnolia biondii
Source: MapMan bin assignment (PLAZA 5.0)

Genes assigned to this bin (1):
- MBI15_g27188_MAGBIO

Identifier: 20.1.2.2.8
Parent bin: Cytoskeleton organisation > microtubular network > microtubule Tubulin heterodimer formation > Augmin gamma-Tubulin Ring Complex recruiting complex
